Protein modification > phosphorylation > STE protein kinase superfamily > protein kinase (MAP3K-MEKK)
Spirodela polyrhiza, MapMan bin assignment (PLAZA 5.0)

Identifier: 18.4.2.2
Parent bin: Protein modification > phosphorylation > STE protein kinase superfamily

Genes assigned to this bin (13):
Spipo19G0036500, Spipo9G0045800, Spipo24G0030800, Spipo2G0120900, Spipo15G0024000, Spipo3G0113500, Spipo0G0080700, Spipo19G0032500, Spipo8G0068100, Spipo8G0068000, Spipo5G0025300, Spipo23G0037400, Spipo4G0094400
